MapMan bin: Phytohormone action > gibberellin > perception and signal transduction > substrate adaptor of SCF ubiquitin ligase (SLY)
Species: Cucumis sativus L.
Database: MapMan bin assignment (PLAZA 5.0)
Identifier: 11.6.2.3
Parent bin: Phytohormone action > gibberellin > perception and signal transduction

Genes assigned to this bin (3):
- CsaV3_2G026400
- CsaV3_4G034760
- CsaV3_6G009570
